Organism: Vibrio toranzoniae. Proteins placed by automatic annotation (unreviewed entries).

Sub-pathway: isopentenyl diphosphate from 1-deoxy-D-xylulose 5-phosphate
Step 1 of 6: 1-deoxy-D-xylulose-5-phosphate reductoisomerase (EC 1.1.1.267). Genes: dxr (APQ14_09185, A0A109D876)
  2-C-methyl-D-erythritol 4-phosphate + NADP(+) = 1-deoxy-D-xylulose 5-phosphate + NADPH + H(+) [RHEA:13717]
Step 2 of 6: 2-C-methyl-D-erythritol 4-phosphate cytidylyltransferase (EC 2.7.7.60). Genes: ispD (APQ14_11125, A0A120DG55)
  2-C-methyl-D-erythritol 4-phosphate + CTP + H(+) = 4-CDP-2-C-methyl-D-erythritol + diphosphate [RHEA:13429]
Step 3 of 6: 4-(cytidine 5'-diphospho)-2-C-methyl-D-erythritol kinase (EC 2.7.1.148). Genes: ispE (APQ14_02440, A0A109DAS6)
  4-CDP-2-C-methyl-D-erythritol + ATP = 4-CDP-2-C-methyl-D-erythritol 2-phosphate + ADP + H(+) [RHEA:18437]
Step 4 of 6: 2-C-methyl-D-erythritol 2,4-cyclodiphosphate synthase (EC 4.6.1.12). Genes: ispF (APQ14_11120, A0A125P572)
  4-CDP-2-C-methyl-D-erythritol 2-phosphate = 2-C-methyl-D-erythritol 2,4-cyclic diphosphate + CMP [RHEA:23864]
Step 5 of 6: (E)-4-hydroxy-3-methylbut-2-enyl-diphosphate synthase (flavodoxin) (EC 1.17.7.3). Genes: ispG (APQ14_09710, A0A109D8E9)
  (2E)-4-hydroxy-3-methylbut-2-enyl diphosphate + oxidized [flavodoxin] + H2O + 2 H(+) = 2-C-methyl-D-erythritol 2,4-cyclic diphosphate + reduced [flavodoxin] [RHEA:43604]
Step 6 of 6: 4-hydroxy-3-methylbut-2-enyl diphosphate reductase (EC 1.17.7.4). Genes: ispH (APQ14_02275, A0A109DBW1)
  isopentenyl diphosphate + 2 oxidized [2Fe-2S]-[ferredoxin] + H2O = (2E)-4-hydroxy-3-methylbut-2-enyl diphosphate + 2 reduced [2Fe-2S]-[ferredoxin] + 2 H(+) [RHEA:24488]
  dimethylallyl diphosphate + 2 oxidized [2Fe-2S]-[ferredoxin] + H2O = (2E)-4-hydroxy-3-methylbut-2-enyl diphosphate + 2 reduced [2Fe-2S]-[ferredoxin] + 2 H(+) [RHEA:24825]

Pathway: isopentenyl diphosphate biosynthesis via DXP pathway (isoprenoid biosynthesis) in Vibrio toranzoniae.
